Sulfur relay system - Cyphomyrmex costatus
KEGG pathway ccoa04122
Organism: Cyphomyrmex costatus (Eukaryotes > Animals > Insects > Hymenoptera)
Derived from the reference map by orthology, which does not show that the pathway is active here.
Only part of this genome's gene assignments is listed here.
Class: Genetic Information Processing > Folding, sorting and degradation

## Interactions and regulation (reference wiring, genes placed by orthology)
* Key: -> activation, -| inhibition, => induced expression, =| repressed expression, --- binding, -+- dissociation, ..> indirect effect, -/- lost interaction, ... state change.
* Ctu1 -> Ctu2
* Nfs1 -> Uba4
* Urm1 -> Uba4
* Mocs2B --- Uba4

## Genes
* Mocs2B (108772497): molybdopterin synthase catalytic subunit [K03635; EC 2.8.1.12]
* 108778833: cyclic pyranopterin monophosphate synthase [K03637; EC 4.6.1.17]
* Nfs1 (108780793): cysteine desulfurase [K04487; EC 2.8.1.7]
* Uba4 (108781615): adenylyltransferase and sulfurtransferase [K11996; EC 2.7.7.80, 2.8.1.11]
* Urm1 (108772684): ubiquitin related modifier 1 [K12161]
* Ctu1 (108774350): cytoplasmic tRNA 2-thiolation protein 1 [K14168; EC 2.7.7.-]
* Ctu2 (108779392): cytoplasmic tRNA 2-thiolation protein 2 [K14169]
